Organism: Paenibacillus crassostreae. Proteins placed by automatic annotation (unreviewed entries).

Sub-pathway: malonyl-CoA from acetyl-CoA
Step 1 of 1: biotin carboxylase (EC 6.3.4.14). Genes: PNBC_09915 (A0A167DHM1)
  N(6)-biotinyl-L-lysyl-[protein] + hydrogencarbonate + ATP = N(6)-carboxybiotinyl-L-lysyl-[protein] + ADP + phosphate + H(+) [RHEA:13501]
Step 1 of 1: acetyl-CoA carboxytransferase (EC 2.1.3.15). Genes: accA (PNBC_06870, A0A167G145), accD (PNBC_06875, A0A167G155)
  N(6)-carboxybiotinyl-L-lysyl-[protein] + acetyl-CoA = N(6)-biotinyl-L-lysyl-[protein] + malonyl-CoA [RHEA:54728]

Pathway: malonyl-CoA biosynthesis (lipid metabolism) in Paenibacillus crassostreae.
